Pathway: Arginine biosynthesis - Candidatus Tenderia electrophaga
KEGG pathway tee00220
Organism: Candidatus Tenderia electrophaga (Prokaryotes > Bacteria > other Gammaproteobacteria > Tenderia)
The steps and any description are KEGG's general ones. This genome's genes are matched to them by orthology.
Class: Metabolism > Amino acid metabolism

[Ornithine biosynthesis, glutamate => ornithine (module M00028, complete in this genome)]
1) L-Glutamate => N-Acetyl-L-glutamate. Acetyl-CoA + L-Glutamate <=> CoA + N-Acetyl-L-glutamate (R00259, EC 2.3.1.1). Catalysed by glutamate N-acetyltransferase / amino-acid N-acetyltransferase: argJ (Tel_03820); amino-acid N-acetyltransferase: Tel_03930.
2) N-Acetyl-L-glutamate => N-Acetyl-L-glutamate 5-phosphate. ATP + N-Acetyl-L-glutamate <=> ADP + N-Acetyl-L-glutamate 5-phosphate (R02649, EC 2.7.2.8). Catalysed by acetylglutamate kinase: Tel_03855.
3) N-Acetyl-L-glutamate 5-phosphate => N-Acetyl-L-glutamate 5-semialdehyde. N-Acetyl-L-glutamate 5-semialdehyde + Orthophosphate + NADP+ <=> N-Acetyl-L-glutamate 5-phosphate + NADPH + H+ (R03443, EC 1.2.1.38). Catalysed by N-acetyl-gamma-glutamyl-phosphate reductase: Tel_16685.
4) N-Acetyl-L-glutamate 5-semialdehyde => N-Acetylornithine. N-Acetylornithine + 2-Oxoglutarate <=> N-Acetyl-L-glutamate 5-semialdehyde + L-Glutamate (R02283, EC 2.6.1.11). Catalysed by acetylornithine/N-succinyldiaminopimelate aminotransferase: Tel_13445.
5) N-Acetylornithine => L-Ornithine. N-Acetylornithine + H2O <=> Acetate + L-Ornithine (R00669, EC 3.5.1.16). Catalysed by acetylornithine deacetylase: Tel_14480. Alternatively: N-Acetylornithine + L-Glutamate <=> L-Ornithine + N-Acetyl-L-glutamate (R02282, EC 2.3.1.35). Catalysed by glutamate N-acetyltransferase / amino-acid N-acetyltransferase: argJ.

[Arginine biosynthesis, ornithine => arginine (module M00844, complete in this genome)]
1) Carbamoyl phosphate + L-Ornithine => L-Citrulline. Carbamoyl phosphate + L-Ornithine <=> Orthophosphate + L-Citrulline (R01398, EC 2.1.3.3). Catalysed by ornithine carbamoyltransferase: Tel_13450.
2) L-Citrulline + L-Aspartate => N-(L-Arginino)succinate. ATP + L-Citrulline + L-Aspartate <=> AMP + Diphosphate + N-(L-Arginino)succinate (R01954, EC 6.3.4.5). Catalysed by argininosuccinate synthase: Tel_04600.
3) N-(L-Arginino)succinate => L-Arginine + Fumarate. N-(L-Arginino)succinate <=> Fumarate + L-Arginine (R01086, EC 4.3.2.1). Catalysed by argininosuccinate lyase: Tel_02380.

[Ornithine-ammonia cycle (module M00978, partly present)]
1) Ammonia => L-Glutamine. ATP + L-Glutamate + Ammonia <=> ADP + Orthophosphate + L-Glutamine (R00253, EC 6.3.1.2). Catalysed by glutamine synthetase: glnA (Tel_02425).
2) L-Glutamine => Carbamoyl phosphate. 2 ATP + L-Glutamine + HCO3- + H2O <=> 2 ADP + Orthophosphate + L-Glutamate + Carbamoyl phosphate (R00575, EC 6.3.5.5). Catalysed by carbamoyl-phosphate synthase large subunit: carB (Tel_06210); carbamoyl-phosphate synthase small subunit: Tel_06205.
3) Carbamoyl phosphate => L-Citrulline. Reaction R01398 (Tel_13450), as in step 1 of module M00844.
4) L-Citrulline => N-(L-Arginino)succinate. Reaction R01954 (Tel_04600), as in step 2 of module M00844.
5) N-(L-Arginino)succinate => L-Arginine. Reaction R01086 (Tel_02380), as in step 3 of module M00844.
6) L-Arginine => CO2 + Ammonia. Reaction R13308. No gene is listed for this step.

[Further reactions]
  N-Acetyl-L-citrulline => L-Citrulline. N-Acetyl-L-citrulline + H2O <=> Acetate + L-Citrulline (R09107, EC 3.5.1.16). Catalysed by acetylornithine deacetylase: Tel_14480.
  L-Arginine => L-Ornithine + Urea. L-Arginine + H2O <=> L-Ornithine + Urea (R00551, EC 3.5.3.1). Catalysed by arginase: Tel_15610.
  L-Glutamate <=> Ammonia. L-Glutamate + NAD+ + H2O <=> 2-Oxoglutarate + Ammonia + NADH + H+ (R00243, EC 1.4.1.2, 1.4.1.3). Catalysed by glutamate dehydrogenase (NAD(P)+): Tel_01030; glutamate dehydrogenase: Tel_01375.
  L-Glutamate <=> Ammonia. L-Glutamate + NADP+ + H2O <=> 2-Oxoglutarate + Ammonia + NADPH + H+ (R00248, EC 1.4.1.3). Catalysed by glutamate dehydrogenase (NAD(P)+): Tel_01030.
  L-Glutamine => Ammonia. L-Glutamine + H2O <=> L-Glutamate + Ammonia (R00256, EC 6.3.5.5). Catalysed by carbamoyl-phosphate synthase large subunit: carB; carbamoyl-phosphate synthase small subunit: Tel_06205.
  2-Oxoglutarate => L-Glutamate. L-Aspartate + 2-Oxoglutarate <=> Oxaloacetate + L-Glutamate (R00355, EC 2.6.1.1). Catalysed by aspartate aminotransferase: Tel_07670.

[Compounds on the reference map, across all species]
CO2; Ammonia; L-Glutamate; 2-Oxoglutarate; L-Aspartate; L-Arginine; L-Glutamine; L-Ornithine; Urea; Fumarate; Carbamoyl phosphate; L-Citrulline; N-Acetylornithine; N-Acetyl-L-glutamate; Urea-1-carboxylate; N-Acetyl-L-glutamate 5-semialdehyde; N-(L-Arginino)succinate; N-Acetyl-L-glutamate 5-phosphate; N-Acetyl-L-citrulline; LysW-L-glutamate; LysW-L-glutamyl 5-phosphate; LysW-L-glutamate 5-semialdehyde; LysW-L-ornithine

[Modules complete in this genome]
  Ornithine biosynthesis, glutamate => ornithine (M00028)
  Arginine biosynthesis, ornithine => arginine (M00844)

[Related pathways]
  Citrate cycle (TCA cycle); Pyrimidine metabolism; Alanine, aspartate and glutamate metabolism; Arginine and proline metabolism; D-Amino acid metabolism; Nitrogen metabolism
